Organism: Agrilutibacter terrestris. Proteins placed by automatic annotation (unreviewed entries).

Member: anhydro-N-acetylmuramic acid kinase (EC 2.7.1.170). Genes: anmK (H8B22_06475, A0A7H0G0M1)
  1,6-anhydro-N-acetyl-beta-muramate + ATP + H2O = N-acetyl-D-muramate 6-phosphate + ADP + H(+) [RHEA:24952]

Pathway: 1,6-anhydro-N-acetylmuramate degradation (amino-sugar metabolism) in Agrilutibacter terrestris.
